Pathway: RNA degradation - Brevundimonas intermedia
KEGG pathway bir03018
Organism: Brevundimonas intermedia (Prokaryotes > Bacteria > Alphaproteobacteria > Brevundimonas)
Genes are placed on KEGG's reference pathway by orthology. The organism may not use every step.
Only part of this genome's gene assignments is listed here.
Class: Genetic Information Processing > Folding, sorting and degradation

[Genes]
pnp (ACETKC_16660): polyribonucleotide nucleotidyltransferase [K00962; EC 2.7.7.8]
ACETKC_12625: CCA tRNA nucleotidyltransferase [K00970; EC 2.7.7.19]
eno (ACETKC_09470): enolase 1/2/3 [K01689; EC 4.2.1.11]
rho (ACETKC_17095): transcription termination factor Rho [K03628]
recQ (ACETKC_01770): ATP-dependent DNA helicase RecQ [K03654; EC 5.6.2.4]
hfq (ACETKC_07795): host factor-I protein [K03666]
dnaK (ACETKC_00445): molecular chaperone DnaK [K04043]
groL (ACETKC_17370): chaperonin GroEL [K04077; EC 5.6.1.7]
ACETKC_14715: DEAD/DEAH box helicase [K05592; EC 5.6.2.7]
ACETKC_05815: Rne/Rng family ribonuclease [K08300; EC 3.1.26.12]
rnr (ACETKC_05940): ribonuclease R [K12573; EC 3.1.13.1]
ppk2 (ACETKC_01355): polyphosphate kinase [K22468; EC 2.7.4.34]
